UMP biosynthesis via de novo pathway in Amphibalanus amphitrite

Class: Pyrimidine metabolism. Proteins placed by automatic annotation (unreviewed entries).

Sub-pathway: (S)-dihydroorotate from bicarbonate
Step 2 of 3: aspartate carbamoyltransferase (EC 2.1.3.2). Genes: r_2 (FJT64_009864, A0A6A4VN05)
  carbamoyl phosphate + L-aspartate = N-carbamoyl-L-aspartate + phosphate + H(+) [RHEA:20013]

Sub-pathway: orotate from (S)-dihydroorotate (quinone route)
Step 1 of 1: dihydroorotate dehydrogenase (quinone) (EC 1.3.5.2). Genes: Dhodh_1 (FJT64_004609, A0A6A4VT92), Dhodh_0 (FJT64_004598, A0A6A4VYT0)
  (S)-dihydroorotate + a quinone = orotate + a quinol [RHEA:30187]

Not placed at a step:
Other members. Genes: UMPS (FJT64_017732, A0A6A4WZM9)
